Molybdopterin biosynthesis in Marihabitans asiaticum

Class: Cofactor biosynthesis. Proteins placed by automatic annotation (unreviewed entries).

Member: molybdopterin molybdotransferase (EC 2.10.1.1). Genes: FB557_2391 (A0A560W824)
  adenylyl-molybdopterin + molybdate = Mo-molybdopterin + AMP + H(+) [RHEA:35047]
Member: GTP 3',8-cyclase (EC 4.1.99.22). Genes: moaA (FB557_2396, A0A560W803)
  GTP + AH2 + S-adenosyl-L-methionine = (8S)-3',8-cyclo-7,8-dihydroguanosine 5'-triphosphate + 5'-deoxyadenosine + L-methionine + A + H(+) [RHEA:49576]
Member: cyclic pyranopterin monophosphate synthase (EC 4.6.1.17). Genes: moaC (FB557_2392, A0A560W856)
  (8S)-3',8-cyclo-7,8-dihydroguanosine 5'-triphosphate = cyclic pyranopterin phosphate + diphosphate [RHEA:49580]
